Acinetobacter johnsonii AJ1044
==============================

Carbohydrate-active enzymes of this genome, by CAZy family (locus or protein name [GenBank protein]).
Taxonomy ID: 40214
Lineage: cellular organisms; Bacteria; Pseudomonadati; Pseudomonadota; Gammaproteobacteria; Moraxellales; Moraxellaceae; Acinetobacter
Glycoside Hydrolases (GH) in 12 proteins; GlycosylTransferases (GT) in 21 proteins; Carbohydrate Esterases (CE) in 1 proteins; Carbohydrate-Binding Modules (CBM) in 5 proteins

GH23
  PYR78_15240 [WEI03401.1]
  PYR78_08260 [WEI04829.1]
  PYR78_04370 [WEI04275.1]
GH23+CBM50+CBM50+CBM50+CBM50+CBM50+CBM50+CBM50+CBM50
  PYR78_01760 [WEI03867.1]
GH24
  PYR78_02620 [WEI04000.1]
  PYR78_03110 [WEI04072.1]
  PYR78_06055 [WEI04515.1]
GH25
  PYR78_11870 [WEI05150.1]
GH103
  PYR78_07855 (MltB) [WEI04772.1]
GHnc
  PYR78_00830 (fragment) [WEI02403.1]
  PYR78_07860 [WEI04773.1]
  PYR78_02285 (MltG) [WEI03944.1]
GT2
  PYR78_12465 [WEI03016.1]
  PYR78_12290 [WEI02993.1]
GT2+GT2
  PYR78_15660 [WEI03464.1]
GT4
  PYR78_12420 (fragment) [WEI03008.1]
  PYR78_12540 [WEI03028.1]
  PYR78_12530 [WEI03026.1]
  PYR78_12415 (fragment) [WEI03007.1]
  PYR78_15665 [WEI03465.1]
  PYR78_12455 [WEI03014.1]
  PYR78_12535 [WEI03027.1]
  PYR78_15530 [WEI03445.1]
GT19
  PYR78_05060 (LpxB) [WEI04368.1]
GT25
  PYR78_15675 [WEI03466.1]
GT28
  PYR78_13595 (MurG) [WEI03180.1]
GT30
  PYR78_13710 [WEI03197.1]
GT51
  PYR78_17890 (MtgA) [WEI03778.1]
  PYR78_07465 (MrcB) [WEI04723.1]
GT101
  PYR78_03350 [WEI04114.1]
GT119
  PYR78_05715 (RodA) [WEI04465.1]
  PYR78_11645 (FtsW) [WEI02900.1]
GTnc
  PYR78_12445 (fragment) [WEI03012.1]
CE11
  PYR78_13625 (LpxC) [WEI03183.1]
CBM50
  PYR78_09100 (LysM) [WEI04946.1]
  PYR78_11955 [WEI02943.1]
  PYR78_01715 [WEI03861.1]
CBMnc
  PYR78_05810 [WEI05095.1]